L-tryptophan biosynthesis in Lyngbya aestuarii BL J

Class: Amino-acid biosynthesis. Proteins placed by automatic annotation (unreviewed entries).

Sub-pathway: L-tryptophan from chorismate
Step 1 of 5: anthranilate synthase (EC 4.1.3.27). Genes: trpE (M595_5081, U7QEW6), M595_1367 (U7QKY8)
  chorismate + L-glutamine = anthranilate + pyruvate + L-glutamate + H(+) [RHEA:21732]
Step 2 of 5: anthranilate phosphoribosyltransferase (EC 2.4.2.18). Genes: trpD (M595_0864, U7QMH2), trpD (M595_1371, U7QNE9)
  N-(5-phospho-beta-D-ribosyl)anthranilate + diphosphate = 5-phospho-alpha-D-ribose 1-diphosphate + anthranilate [RHEA:11768]
Step 3 of 5: phosphoribosylanthranilate isomerase (EC 5.3.1.24). Genes: trpF (M595_0427, U7QT47)
  N-(5-phospho-beta-D-ribosyl)anthranilate = 1-(2-carboxyphenylamino)-1-deoxy-D-ribulose 5-phosphate [RHEA:21540]
Step 4 of 5: indole-3-glycerol-phosphate synthase (EC 4.1.1.48). Genes: trpC (M595_1368, U7QKW3), trpC (M595_2864, U7QL62)
  1-(2-carboxyphenylamino)-1-deoxy-D-ribulose 5-phosphate + H(+) = (1S,2R)-1-C-(indol-3-yl)glycerol 3-phosphate + CO2 + H2O [RHEA:23476]
Step 5 of 5: tryptophan synthase (EC 4.2.1.20). Genes: M595_6468 (U7Q6U1), trpA (M595_6073, U7QAE3), trpA (M595_1369, U7QN09), trpB (M595_1370, U7QQD5), trpB (M595_0087, U7QR75)
  (1S,2R)-1-C-(indol-3-yl)glycerol 3-phosphate + L-serine = D-glyceraldehyde 3-phosphate + L-tryptophan + H2O [RHEA:10532]
